Organism: Manihot esculenta
Source: MapMan bin assignment (MapMan store resource 540)

Genes assigned to this bin (1):
- psaB (photosystem I P700 chlorophyll a apoprotein A2)

MapMan bin: Photosynthesis > photophosphorylation > photosystem I > PS-I complex > apoprotein component PsaB
Identifier: 1.1.4.2.2
Parent bin: Photosynthesis > photophosphorylation > photosystem I > PS-I complex
